L-homocysteine biosynthesis in Onychorhynchus coronatus

Class: Amino-acid biosynthesis. Proteins placed by automatic annotation (unreviewed entries).

Sub-pathway: L-homocysteine from S-adenosyl-L-homocysteine
Step 1 of 1: adenosylhomocysteinase (EC 3.13.2.1). Genes: Ahcyb (ONYCOR_R10024, A0A7K5ZXT8), Ahcyl2 (ONYCOR_R03951, A0A7K6A9J5)
  S-adenosyl-L-homocysteine + H2O = L-homocysteine + adenosine [RHEA:21708]
